Cytoskeleton organisation > microfilament network > actin polymerisation > SCAR/WAVE ARP2/3-activating complex > component BRK1
Hordeum vulgare, MapMan bin assignment (PLAZA 5.0)

Identifier: 20.2.2.2.3
Parent bin: Cytoskeleton organisation > microfilament network > actin polymerisation > SCAR/WAVE ARP2/3-activating complex

Genes assigned to this bin (1):
- Horvu_MOREX_2H01G256500
